Organism: Chara braunii
Source: MapMan bin assignment (PLAZA 5.0)

Genes assigned to this bin (1):
- MED6

MapMan bin: RNA biosynthesis > RNA polymerase II-dependent transcription > transcription co-activation > MEDIATOR complex > head module > component MED6
Identifier: 15.3.4.4.1.1
Parent bin: RNA biosynthesis > RNA polymerase II-dependent transcription > transcription co-activation > MEDIATOR complex > head module
